# Chloroalkane and chloroalkene degradation - Tabrizicola piscis
KEGG pathway taw00625
Organism: Tabrizicola piscis (Prokaryotes > Bacteria > Alphaproteobacteria > Tabrizicola)
The steps and any description are KEGG's general ones. This genome's genes are matched to them by orthology.
Class: Metabolism > Xenobiotics biodegradation and metabolism

## Reactions
  Chloroacetaldehyde => Chloroacetic acid. Chloroacetaldehyde + NAD+ + H2O <=> Chloroacetic acid + NADH + H+ (R05286, EC 1.2.1.3). Catalysed by aldehyde dehydrogenase (NAD+): EI545_01480, EI545_09885.
  trans-3-Chloro-2-propene-1-ol => trans-3-Chloroallyl aldehyde. trans-3-Chloro-2-propene-1-ol + NAD+ <=> trans-3-Chloroallyl aldehyde + NADH + H+ (R05233, EC 1.1.1.1). Catalysed by S-(hydroxymethyl)glutathione dehydrogenase / alcohol dehydrogenase: EI545_02850.
  trans-3-Chloroallyl aldehyde => trans-3-Chloroacrylic acid. trans-3-Chloroallyl aldehyde + H2O <=> trans-3-Chloroacrylic acid + 2 H+ (R05237, EC 1.2.1.3). Catalysed by aldehyde dehydrogenase (NAD+): EI545_01480, EI545_09885.
  cis-3-Chloro-2-propene-1-ol => cis-3-Chloroallyl aldehyde. cis-3-Chloro-2-propene-1-ol + NAD+ <=> cis-3-Chloroallyl aldehyde + NADH + H+ (R05234, EC 1.1.1.1). Catalysed by S-(hydroxymethyl)glutathione dehydrogenase / alcohol dehydrogenase: EI545_02850.
  cis-3-Chloroallyl aldehyde => cis-3-Chloroacrylic acid. cis-3-Chloroallyl aldehyde + H2O <=> cis-3-Chloroacrylic acid + 2 H+ (R05238, EC 1.2.1.3). Catalysed by aldehyde dehydrogenase (NAD+): EI545_01480, EI545_09885.

## Other genes on the map
  EI545_08865: HAD family phosphatase
